Glutathione metabolism in Paraburkholderia phenazinium

Class: Sulfur metabolism. Proteins placed by automatic annotation (unreviewed entries).

Member: gamma-glutamyltransferase (EC 2.3.2.2); glutathione gamma-glutamate hydrolase (EC 3.4.19.13). Genes: SAMN05444165_5175 (A0A1N6KXH3), SAMN05444165_5816 (A0A1N6L3L6)
  an N-terminal (5-L-glutamyl)-[peptide] + an alpha-amino acid = 5-L-glutamyl amino acid + an N-terminal L-alpha-aminoacyl-[peptide] [RHEA:23904]
  an S-substituted glutathione + H2O = an S-substituted L-cysteinylglycine + L-glutamate [RHEA:59468]
  glutathione + H2O = L-cysteinylglycine + L-glutamate [RHEA:28807]
Member: glutathione gamma-glutamate hydrolase (EC 3.4.19.13); gamma-glutamyltransferase (EC 2.3.2.2). Genes: SAMN05444165_0842 (A0A1N6GLQ9)
  glutathione + H2O = L-cysteinylglycine + L-glutamate [RHEA:28807]
  an S-substituted glutathione + H2O = an S-substituted L-cysteinylglycine + L-glutamate [RHEA:59468]
  an N-terminal (5-L-glutamyl)-[peptide] + an alpha-amino acid = 5-L-glutamyl amino acid + an N-terminal L-alpha-aminoacyl-[peptide] [RHEA:23904]
